Thiamine metabolism - Rhodococcus qingshengii
KEGG pathway rqi00730
Organism: Rhodococcus qingshengii (Prokaryotes > Bacteria > Actinomycetota > Rhodococcus)
Projected from a reference pathway through KEGG orthologs, so not all of it need apply to this organism.
Class: Metabolism > Metabolism of cofactors and vitamins

Thiamine salvage pathway, HMP/HET => TMP (module M00899, complete in this genome)
1) 5-(2-Hydroxyethyl)-4-methylthiazole => 4-Methyl-5-(2-phosphooxyethyl)thiazole. ATP + 5-(2-Hydroxyethyl)-4-methylthiazole <=> ADP + 4-Methyl-5-(2-phosphooxyethyl)thiazole (R04448, EC 2.7.1.50). Catalysed by hydroxyethylthiazole kinase: C1M55_17920.
2) New starting compound: 4-Amino-5-hydroxymethyl-2-methylpyrimidine => 4-Amino-2-methyl-5-(phosphooxymethyl)pyrimidine. ATP + 4-Amino-5-hydroxymethyl-2-methylpyrimidine <=> ADP + 4-Amino-2-methyl-5-(phosphooxymethyl)pyrimidine (R03471, EC 2.7.1.49). Catalysed by hydroxymethylpyrimidine/phosphomethylpyrimidine kinase: thiD (C1M55_07535).
3) 4-Amino-2-methyl-5-(phosphooxymethyl)pyrimidine => 4-Amino-5-hydroxymethyl-2-methylpyrimidine diphosphate. ATP + 4-Amino-2-methyl-5-(phosphooxymethyl)pyrimidine <=> ADP + 4-Amino-5-hydroxymethyl-2-methylpyrimidine diphosphate (R04509, EC 2.7.4.7). Catalysed by hydroxymethylpyrimidine/phosphomethylpyrimidine kinase: thiD.
4) 4-Amino-5-hydroxymethyl-2-methylpyrimidine diphosphate + 4-Methyl-5-(2-phosphooxyethyl)thiazole => Thiamin monophosphate. 4-Amino-5-hydroxymethyl-2-methylpyrimidine diphosphate + 4-Methyl-5-(2-phosphooxyethyl)thiazole <=> Diphosphate + Thiamin monophosphate (R03223, EC 2.5.1.3). Catalysed by thiamine-phosphate pyrophosphorylase: C1M55_07495.

Thiamine biosynthesis, prokaryotes, AIR (+ DXP/glycine) => TMP/TPP (module M00895, partly present)
1) Sulfur-carrier protein => Adenylyl-[sulfur-carrier protein]. Reaction R07459. No gene is listed for this step.
2) Adenylyl-[sulfur-carrier protein] => Thiocarboxy-[sulfur-carrier protein]. Reaction R07461. No gene is listed for this step.
3) New starting compound: Glycine => Iminoglycine. Glycine + Oxygen <=> Iminoglycine + Hydrogen peroxide (R07463, EC 1.4.3.19). Catalysed by glycine oxidase: thiO (C1M55_07500).
4) 1-Deoxy-D-xylulose 5-phosphate + Iminoglycine + Thiocarboxy-[sulfur-carrier protein] => 2-[(2R,5Z)-2-Carboxy-4-methylthiazol-5(2H)-ylidene]ethyl phosphate. 1-Deoxy-D-xylulose 5-phosphate + Iminoglycine + Thiocarboxy-[sulfur-carrier protein] <=> 2-[(2R,5Z)-2-Carboxy-4-methylthiazol-5(2H)-ylidene]ethyl phosphate + Sulfur-carrier protein + 2 H2O (R10247, EC 2.8.1.10). Catalysed by thiazole synthase: thiG (C1M55_07510).
5) 2-[(2R,5Z)-2-Carboxy-4-methylthiazol-5(2H)-ylidene]ethyl phosphate => 2-(2-Carboxy-4-methylthiazol-5-yl)ethyl phosphate. Reaction R09977. No gene is listed for this step.
6) New starting compound: Aminoimidazole ribotide => 4-Amino-2-methyl-5-(phosphooxymethyl)pyrimidine. Reaction R03472. No gene is listed for this step.
7) 4-Amino-2-methyl-5-(phosphooxymethyl)pyrimidine => 4-Amino-5-hydroxymethyl-2-methylpyrimidine diphosphate. Reaction R04509 (thiD), as in step 3 of module M00899.
8) 4-Amino-5-hydroxymethyl-2-methylpyrimidine diphosphate + 2-(2-Carboxy-4-methylthiazol-5-yl)ethyl phosphate => Thiamin monophosphate. 4-Amino-5-hydroxymethyl-2-methylpyrimidine diphosphate + 2-(2-Carboxy-4-methylthiazol-5-yl)ethyl phosphate <=> Thiamin monophosphate + Diphosphate + CO2 (R10712, EC 2.5.1.3). Catalysed by thiamine-phosphate pyrophosphorylase: C1M55_07495.
9) Thiamin monophosphate => Thiamin diphosphate. ATP + Thiamin monophosphate <=> ADP + Thiamin diphosphate (R00617, EC 2.7.4.16). Catalysed by thiamine-monophosphate kinase: C1M55_12620.

Further reactions
Thiamin monophosphate => Thiamine. Thiamin monophosphate + H2O <=> Thiamine + Orthophosphate (R02135, EC 3.1.3.1, 3.1.3.100). Catalysed by alkaline phosphatase: C1M55_09995; ribosome biogenesis GTPase / thiamine phosphate phosphatase: rsgA (C1M55_01290), rsgA (C1M55_11090).
Thiamin diphosphate => Thiamin monophosphate. Thiamin diphosphate + H2O <=> Thiamin monophosphate + Orthophosphate (R00615, EC 3.6.1.-). Catalysed by ribosome biogenesis GTPase / thiamine phosphate phosphatase: rsgA.
Thiamin diphosphate => Thiamin triphosphate. Thiamin diphosphate + ADP <=> Thiamin triphosphate + AMP (R11319, EC 2.7.4.3). Catalysed by adenylate kinase: C1M55_09480.
Thiamine => 4-Amino-5-hydroxymethyl-2-methylpyrimidine + 5-(2-Hydroxyethyl)-4-methylthiazole. Thiamine + H2O <=> 4-Amino-5-hydroxymethyl-2-methylpyrimidine + 5-(2-Hydroxyethyl)-4-methylthiazole + H+ (R02133, EC 3.5.99.2). Catalysed by thiaminase (transcriptional activator TenA): C1M55_26570, C1M55_19850.
4-Amino-5-aminomethyl-2-methylpyrimidine => 4-Amino-5-hydroxymethyl-2-methylpyrimidine. 4-Amino-5-aminomethyl-2-methylpyrimidine + H2O <=> 4-Amino-5-hydroxymethyl-2-methylpyrimidine + Ammonia (R09993, EC 3.5.99.2). Catalysed by thiaminase (transcriptional activator TenA): C1M55_26570, C1M55_19850.
D-Glyceraldehyde 3-phosphate + Pyruvate => 1-Deoxy-D-xylulose 5-phosphate. Pyruvate + D-Glyceraldehyde 3-phosphate <=> 1-Deoxy-D-xylulose 5-phosphate + CO2 (R05636, EC 2.2.1.7). Catalysed by 1-deoxy-D-xylulose-5-phosphate synthase: dxs (C1M55_14295).
[Enzyme]-cysteine + L-Cysteine => [Enzyme]-S-sulfanylcysteine. [Enzyme]-cysteine + L-Cysteine <=> [Enzyme]-S-sulfanylcysteine + L-Alanine (R07460, EC 2.8.1.7). Catalysed by cysteine desulfurase: C1M55_12405.

Modules complete in this genome
Thiamine salvage pathway, HMP/HET => TMP (M00899)
